MapMan bin: RNA biosynthesis > organelle machinery > RNA polymerase activities > plastid-encoded RNA polymerase (PEP) complex > essential co-factor components > component PAP8/TAC6
Species: Dioscorea dumetorum
Database: MapMan bin assignment (PLAZA 5.0)
Identifier: 15.6.1.2.2.8
Parent bin: RNA biosynthesis > organelle machinery > RNA polymerase activities > plastid-encoded RNA polymerase (PEP) complex > essential co-factor components

Genes assigned to this bin (2):
- DDU463G0002
- DDU556G0959
